RNA processing > organelle machinery > pre-mRNA splicing > mitochondrial RNA splicing > splicing factor (MTL1)
Ananas comosus, MapMan bin assignment (PLAZA 5.0)

Identifier: 16.11.4.2.5
Parent bin: RNA processing > organelle machinery > pre-mRNA splicing > mitochondrial RNA splicing

Genes assigned to this bin (1):
- Aco003735
